Pathway: Glutathione metabolism - Aminobacter sp. MSH1
KEGG pathway amih00480
Organism: Aminobacter sp. MSH1 (Prokaryotes > Bacteria > Alphaproteobacteria > Aminobacter)
Derived from the reference map by orthology, which does not show that the pathway is active here.
Class: Metabolism > Metabolism of other amino acids

Glutathione biosynthesis, glutamate => glutathione (module M00118, complete in this genome):
1. L-Glutamate => gamma-L-Glutamyl-L-cysteine. ATP + L-Glutamate + L-Cysteine <=> ADP + Orthophosphate + gamma-L-Glutamyl-L-cysteine (R00894, EC 6.3.2.2). Catalysed by glutamate---cysteine ligase: gshA (CO731_04761).
2. gamma-L-Glutamyl-L-cysteine => Glutathione. ATP + gamma-L-Glutamyl-L-cysteine + Glycine <=> ADP + Orthophosphate + Glutathione (R00497, EC 6.3.2.3). Catalysed by glutathione synthase: gshB_1 (CO731_00810), gshB_2 (CO731_04502).

Further reactions:
* 5-Oxoproline => L-Glutamate. ATP + 5-Oxoproline + 2 H2O <=> ADP + Orthophosphate + L-Glutamate (R00251, EC 3.5.2.9). Catalysed by 5-oxoprolinase (ATP-hydrolysing): apc3_4 (CO731_00616).
* NADPH + Glutathione disulfide => NADP+ + Glutathione. 2 Glutathione + NADP+ <=> Glutathione disulfide + NADPH + H+ (R00115, EC 1.8.1.7). Catalysed by glutathione reductase (NADPH): garB_1 (CO731_03260), bbdJ_1 (CO731_05610), bbdJ_2 (CO731_05612), bbdJ_3 (CO731_05614), bbdJ_4 (CO731_05616).
* Glutathione => Cys-Gly + L-Glutamate. Glutathione + H2O <=> Cys-Gly + L-Glutamate (R00494, EC 3.4.19.13). Catalysed by gamma-glutamyltranspeptidase / glutathione hydrolase: acyI (CO731_05327).
* Cys-Gly => Glycine + L-Cysteine. Cys-Gly + H2O <=> L-Cysteine + Glycine (R00899, EC 3.4.11.1, 3.4.11.2). Catalysed by leucyl aminopeptidase: pepA_1 (CO731_04196), pepB (CO731_05256), pepA_2 (CO731_05524); aminopeptidase N: pepN (CO731_04395).
* Glutathione + L-Amino acid => (5-L-Glutamyl)-L-amino acid + Cys-Gly. Glutathione + L-Amino acid <=> Cys-Gly + (5-L-Glutamyl)-L-amino acid (R01262, EC 2.3.2.2). Catalysed by gamma-glutamyltranspeptidase / glutathione hydrolase: acyI.
* RX + Glutathione => R-S-Glutathione. RX + Glutathione <=> Halide + R-S-Glutathione (R03522, EC 2.5.1.18). Catalysed by glutathione S-transferase: gstB_1 (CO731_00083), gstB_2 (CO731_00122), gstB_3 (CO731_00787), gst (CO731_01400), CO731_01451, yfcG_2 (CO731_01629), yfcG_3 (CO731_01735), sspA_1 (CO731_01910), yfcG_5 (CO731_02514), CO731_02682, sspA_2 (CO731_03235), yibF_2 (CO731_04188), gstB_4 (CO731_05476).
* R-S-Glutathione => R-S-Cysteinylglycine + L-Glutamate. R-S-Glutathione + H2O <=> R-S-Cysteinylglycine + L-Glutamate (R03916, EC 2.3.2.2). Catalysed by gamma-glutamyltranspeptidase / glutathione hydrolase: acyI.
* R-S-Cysteinylglycine => S-Substituted L-cysteine + Glycine. R-S-Cysteinylglycine + H2O <=> S-Substituted L-cysteine + Glycine (R04951, EC 3.4.11.1, 3.4.11.2). Catalysed by leucyl aminopeptidase: pepA_1, pepB, pepA_2; aminopeptidase N: pepN.
* Glutathione <=> Cys-Gly + 5-Oxoproline (R11861, EC 4.3.2.7). Catalysed by glutathione-specific gamma-glutamylcyclotransferase: CO731_01724, CO731_02942.
* Glutathione => Glutathione disulfide. 2 Glutathione + ROOH <=> Glutathione disulfide + H2O + ROH (R12578, EC 1.11.1.27). Catalysed by glutaredoxin/glutathione-dependent peroxiredoxin: CO731_04549.
* NADP+ => NADPH. Isocitrate + NADP+ <=> 2-Oxoglutarate + CO2 + NADPH + H+ (R00267, EC 1.1.1.42). Catalysed by isocitrate dehydrogenase: icd (CO731_03868).
* NADP+ => NADPH. 6-Phospho-D-gluconate + NADP+ <=> D-Ribulose 5-phosphate + CO2 + NADPH + H+ (R01528, EC 1.1.1.44). Catalysed by 6-phosphogluconate dehydrogenase: gndA (CO731_00258).
* NADP+ => NADPH. beta-D-Glucose 6-phosphate + NADP+ <=> D-Glucono-1,5-lactone 6-phosphate + NADPH + H+ (R02736, EC 1.1.1.363, 1.1.1.49). Catalysed by glucose-6-phosphate 1-dehydrogenase: zwf (CO731_04801).
* L-Ornithine => Putrescine. L-Ornithine <=> Putrescine + CO2 (R00670, EC 4.1.1.17). Catalysed by ornithine decarboxylase: ldc_1 (CO731_02174), ldc_2 (CO731_02767).

Modules complete in this genome:
* Glutathione biosynthesis, glutamate => glutathione (M00118)
